MapMan bin: Cell cycle organisation > mitosis and meiosis > sister chromatid separation > spindle assembly checkpoint machinery > checkpoint protein (MAD3/BUBR1)
Species: Setaria italica
Database: MapMan bin assignment (PLAZA 5.0)
Identifier: 13.3.4.5.5
Parent bin: Cell cycle organisation > mitosis and meiosis > sister chromatid separation > spindle assembly checkpoint machinery

Genes assigned to this bin (4):
Seita.8G006300 Seita.7G307800 Seita.1G052600 Seita.6G099600
